Brain-derived neurotrophic factor (BDNF) signaling
Organism: Rattus norvegicus. WikiPathways WP2380.
This pathway was inferred from Homo sapiens pathway WP2380.gpml (WP2380_r141011) with a 98.0% conversion rate.
Classified as: brain-derived neurotrophic factor signaling pathway

Brain-derived neurotrophic factor (BDNF) is a neurotrophin essential for growth, differentiation, plasticity, and survival of neurons. BDNF is also required for processes such as energy metabolism, behavior, mental health, learning, memory, stress, pain and apoptosis. BDNF is implicated in various neuronal disorders such as Alzheimer's disease, Huntington's disease, depression, and bipolar disorder.

BDNF binds to tyrosine kinase receptor known as tropomyosin-related kinase B (TrkB). It also binds with low affinity to p75 neurotrophin receptor (p75NTR). BDNF and its receptors are expressed throughout the central and peripheral nervous system.

BDNF signaling is elicited when it dimerizes and binds to TrkB, resulting in the receptor dimerization and autophosphorylation. The activation of the receptor results in its interaction with molecules such as Shp2, Shc and PLC-gamma. These molecules further interact and modify their downstream targets leading to various neuronal processes. BDNF activates the signaling cascades such as PLC/PKC, PI3K/Akt, Ras/Erk, AMPK/ACC and NFκB pathways. BDNF through PLC/PKC pathway leads to release of intracellular calcium and regulation of synaptic plasticity. It also maintains synaptic plasticity through cAMP/PKA signaling. Activation of PI3K/Akt pathway through BDNF/TrkB interaction inhibits cell apoptosis by decreasing the expression of BIM. However, BDNF/p75NTR interaction activates JNK through TRAF6, which leads to apoptosis. Activation of JNK3 also leads to proteolytic cleavage of the p75NTR by TACE. PI3K/Akt also leads to activation of mTOR pathway and subsequently protein synthesis. Ras/Erk signaling is involved in cell proliferation, differentiation and protection of neurons. BDNF also leads to neuronal survival through Erk5/Mef pathway. Phosphorylation of synapsin by Erk1/2 leads to neurotransmitter release. BDNF signaling leads to nitric oxide production through NFκB pathway. BDNF induces neurite outgrowth through activation of JAK/STAT, Rac, and Cdc42 pathways. BDNF enhances oxidation of fat through AMPK mediated inhibition of ACC. It also plays role in microtubule assembly through inhibition of GSK3-beta. It leads to oxidative neuronal necrosis through activation of NCF molecules. BDNF also regulates the surface expression of AMPA and NMDA receptors. BDNF also regulates the expression of genes leading to processes such as differentiation of dendrites and calcification of cementoblast-like cells.

Proteins on this pathway have targeted assays available via the CPTAC Assay Portal.

How the pathway is wired:
- Gria1 {P} leads to Selective postsynaptic development (dashed line)
- Ntrk2 {K811, Y723} leads to CTNNB1 {Y654} + (Sh2b2 {P}, Sh2b1 {P}) + Tiam1 {Y829} + (Cdk5r1, Cdk5 {Y15}) + Ncam1 {Y734}
- Ntrk2 {K811, Y723} leads to CDK5 dependent regulation of CDC42 activity + Endocytosis- dependent + (Ncf2, Ncf1) + Mapk14 {T180, Y182} + Ptk2b {Y402} + (Prkaa2 {T172}, Prkaa1 {T196}) (dashed line)
- CTNNB1 {Y654} leads to Axonal growth and branching (dashed line)
- CDK5 dependent regulation of CDC42 activity leads to Cdc42 (dashed line)
- Cdc42 leads to Lamellipodia formation and increased neurite outgrowth (dashed line)
- Ntrk1 {P} leads to CTNNB1 {Y654}
- vesicle -- Bdnf
- vesicle -- Ngf
- Ngf leads to Bdnf
- vesicle -- Ntf3
- Ntf3 leads to Bdnf
- Ngfr leads to Traf6
- Ngfr leads to Map3k1 (dashed line)
- Traf6 leads to Ntrk2 {K811, Y723}
- Traf6 leads to IKK (Ikbkb, Ikbkg, Chuk) (dashed line)
- Traf6 leads to (Mapk9 {P}, Mapk8 {P}) (dashed line)
- IKK (Ikbkb, Ikbkg, Chuk) leads to NFKBIA {S32, S36} (dashed line)
- NFKBIA {S32, S36} leads to Degradation (dashed line)
- NFKBIA {S32, S36} leads to Nfkb1
- NFKBIA {S32, S36} leads to Rela {S529}
- Nfkb1 leads to Nfkb1 (dashed line)
- Rela {S529} leads to Rela {S529} (dashed line)
- Rela {S529} -- Nfkb1 + Nitric oxide production + Human airway smooth muscle cell proliferation
- (Mapk9 {P}, Mapk8 {P}) leads to Jun {P} (dashed line)
- Jun {P} leads to Apoptosis (dashed line)
- Map3k1 leads to Mapk10 {P} (dashed line)
- Mapk10 {P} leads to Adam17 + ط®آ³-secretase complex (dashed line)
- Mapk10 {P} leads to Jun {P} (dashed line)
- Adam17 leads to Ngfr
- Ntrk3 leads to CTNNB1 {Y654}
- Ntrk2 {Y722, S495} leads to (Gria2, Gria1 {P}, Gria3) + (SHC2, Shc3 {P}, Shc4 {P}) + Ntrk2 {K811, Y723} + Jak2 {P} + (Kcna3 {P}, Kcnn2 {P}) + Rab3a {GTP} + Src + (Irs2 {P}, Irs1 {P}) + cAMP (also taking part, side not shown in the drawing: PM; promoted by (Pik3r1, Pik3r2); with Dissociation; this step inhibits Inhibition; dashed line)
- Ntrk2 {Y722, S495} inhibits Cnr1
- Ntrk2 {Y722, S495} leads to Plcg1 {Y783} + Sqstm1 + Ptpn11 {P} + Ptprf + Shc1 {P}
- (Gria2, Gria1 {P}, Gria3) leads to Dlg1
- Plcg1 {Y783} leads to PIP2 (dashed line)
- PIP2 leads to IP3
- PIP2 leads to DAG
- IP3 leads to Ca2+ (dashed line)
- Ca2+ leads to Nsf (dashed line)
- Ca2+ leads to Calmodulin (dashed line)
- Nsf leads to Gria2
- Gria2 leads to Grip1
- Calmodulin leads to CAMKK (dashed line)
- CAMKK leads to (Camk4 {P}, Camk2a {P}, Camk1 {T177})
- (Camk4 {P}, Camk2a {P}, Camk1 {T177}) leads to Calcineurin (dashed line)
- (Camk4 {P}, Camk2a {P}, Camk1 {T177}) leads to Creb1 {S133} (dashed line)
- Calcineurin leads to Nfatc4 (dashed line)
- Nfatc4 leads to Nfatc4 (dashed line)
- Nfatc4 leads to Synaptic plasticity (dashed line)
- Creb1 {S133} leads to Crtc1
- Crtc1 leads to Dendritic development (dashed line)
- DAG leads to Prkcd {Y311} (dashed line)
- DAG leads to PKC (dashed line)
- Prkcd {Y311} leads to (Cdk5r1, Cdk5 {Y15}) (dashed line)
- (Cdk5r1, Cdk5 {Y15}) leads to Ntrk2 {Y722, S495}
- (Cdk5r1, Cdk5 {Y15}) leads to Radial migration of cortical neurons (dashed line)
- PKC leads to Grin2b {P} (dashed line)
- PKC leads to Marcks {P}
- PKC leads to (Camk4 {P}, Camk2a {P}, Camk1 {T177}) (dashed line)
- PKC leads to Gabrb3 {S432, S433}
- Grin2b {P} leads to Gria1 {P} (dashed line)
- Gabrb3 {S432, S433} leads to Rack1
- (Kcna3 {P}, Kcnn2 {P}) leads to Regulation of synaptic plasticity (dashed line)
- Gria3 leads to Grip1
- ط®آ³-secretase complex leads to Ngfr
- Lingo1 inhibits Ntrk2 {K811, Y723}
- Cdh2 leads to Regulation of Pre-synaptic plasticity (dashed line)
- Cdh2 leads to CTNNB1 {Y654}
- Endocytosis- dependent leads to RAP1A (dashed line)
- RAP1A leads to Map3k2 (dashed line)
- Map3k2 leads to Map2k5 (dashed line)
- Map2k5 leads to Mapk7 {Y221, T219} (dashed line)
- Mapk7 {Y221, T219} leads to Mapk7 {T219, Y221} (dashed line)
- Mapk7 {T219, Y221} leads to (Mef2c, Mef2a) (dashed line)
- (Mef2c, Mef2a) leads to Cerebellar granule neuronal survival (dashed line)
- (Sh2b2 {P}, Sh2b1 {P}) leads to Grb2
- Grb2 leads to Frs2 {P}
- Grb2 leads to Frs3 {P}
- Grb2 leads to Ptpn11 {P}
- Grb2 leads to SOS
- Frs2 {P} leads to Ptpn11 {P}
- Ptpn11 {P} leads to Sirpa {P}
- Sirpa {P} leads to (Pik3r1, Pik3r2) (dashed line)
- (Pik3r1, Pik3r2) inhibits Casp3 (dashed line)
- Casp3 leads to Inhibition of apoptosis (dashed line)
- Frs3 {P} leads to Ptpn11 {P}
- SOS leads to AABR07039356.1 (Hrasl1) {GTP} (dashed line)
- AABR07039356.1 (Hrasl1) {GTP} leads to Raf1 {S338} (dashed line)
- Raf1 {S338} leads to (Map2k2 {P}, Map2k1 {P}) (dashed line)
- (Map2k2 {P}, Map2k1 {P}) leads to (MAPK3 {Y204, T202}, Mapk1 {Y187, T185})
- (MAPK3 {Y204, T202}, Mapk1 {Y187, T185}) leads to Syn1 {P}
- (MAPK3 {Y204, T202}, Mapk1 {Y187, T185}) leads to Rps6ka5 {S376} (dashed line)
- (MAPK3 {Y204, T202}, Mapk1 {Y187, T185}) leads to (MAPK3 {Y204, T202}, Mapk1 {Y187, T185}) (dashed line)
- Syn1 {P} leads to Neurotransmitter release (dashed line)
- Rps6ka5 {S376} leads to Bad {S75, S99}
- Bad {S75, S99} leads to Inhibition of apoptosis (dashed line)
- (MAPK3 {Y204, T202}, Mapk1 {Y187, T185}) leads to Creb1 (dashed line)
- (MAPK3 {Y204, T202}, Mapk1 {Y187, T185}) leads to Elk1 {P} (dashed line)
- (MAPK3 {Y204, T202}, Mapk1 {Y187, T185}) leads to Neuronal growth, differentiation, and protection (dashed line)
- Rps6ka5 {S376} leads to Creb1 {S133}
- Creb1 -> Fos RNA (transcription/translation)
- Elk1 {P} -> Spp1 RNA (transcription/translation)
- (Irs2 {P}, Irs1 {P}) leads to (Pik3r1, Pik3r2)
- Shc1 {P} leads to Grb2
- Sqstm1 leads to Traf6
- Fyn {Y420} leads to Dock3 {P}
- Dock3 {P} leads to Rhog
- Dock3 {P} inhibits Gsk3b {S9} (dashed line)
- Gsk3b {S9} leads to Apc (dashed line)
- Gsk3b {S9} leads to Dpysl2 {T514} (dashed line)
- Apc leads to Microtubule assembly (dashed line)
- Dpysl2 {T514} leads to Microtubule assembly (dashed line)
- Dok5 {P} -- Ptk2b {Y402} + (MAPK3 {Y204, T202}, Mapk1 {Y187, T185})
- Src leads to Igf2bp1 {Y396} (dashed line)
- Src leads to (Stat5b, Stat5a) (dashed line)
- Igf2bp1 {Y396} leads to Growth cone motility (dashed line)
- (Stat5b, Stat5a) leads to (Stat5b, Stat5a) (dashed line)
- (Prkaa2 {T172}, Prkaa1 {T196}) inhibits Acacb {S78}
- Acacb {S78} leads to Enhanced fat oxidation (dashed line)
- (SHC2, Shc3 {P}, Shc4 {P}) leads to Kcna3 {P}
- SHC2 leads to Grb2
- Vav3 leads to Rac1 (dashed line)
- Rac1 leads to PAK (dashed line)
- PAK leads to Cfl1 {P} (dashed line)
- Cfl1 {P} leads to Lamellipodia formation and increased neurite outgrowth (dashed line)
- cAMP leads to PKA (dashed line)
- PKA leads to Rab3a {GTP} (dashed line)
- PKA -> Bdnf RNA (transcription/translation) (dashed line)
- Rab3a {GTP} leads to Regulation of synaptic plasticity (dashed line)
- Bdnf RNA leads to Bdnf RNA (dashed line)
- Jak2 {P} leads to Stat3 {P} (dashed line)
- Jak2 {P} leads to Stat4 {P} (dashed line)
- Stat3 {P} leads to Major pelvic ganglia neurite outgrowth (dashed line)
- Stat4 {P} leads to Major pelvic ganglia neurite outgrowth (dashed line)
- CY <-> EC
- Tiam1 {Y829} leads to Rac1 (dashed line)
- (Ncf2, Ncf1) leads to ROS (dashed line)
- ROS leads to Oxidative neuronal necrosis (dashed line)
- Ranbp9 leads to (Pik3r1, Pik3r2) (dashed line)
- Ranbp9 leads to (MAPK3 {Y204, T202}, Mapk1 {Y187, T185}) (dashed line)
- ELMO leads to Rac1 (dashed line)
- Rasgrf1 leads to AABR07039356.1 (Hrasl1) {GTP} (dashed line)
- Cdkl5 {P} leads to Rac1
- PIP2 leads to PIP3 (dashed line)
- PIP3 leads to Pdpk1 {S241} (dashed line)
- Pdpk1 {S241} leads to Akt1 {T308, S473} (dashed line)
- Pdpk1 {S241} leads to (Rps6ka3 {S227, S386}, Rps6ka1 {S380, S221})
- Akt1 {T308, S473} leads to IKK (Ikbkb, Ikbkg, Chuk) (dashed line)
- Akt1 {T308, S473} leads to Ybx1 {S102}
- Akt1 {T308, S473} inhibits Gsk3b {S9}
- Akt1 {T308, S473} inhibits Tsc2 {T1462}
- Akt1 {T308, S473} leads to Bad {S75, S99}
- Akt1 {T308, S473} leads to Foxo3 {T32, S253}
- Gsk3b {S9} leads to Mapt {S198, S202, S195} (dashed line)
- Gsk3b {S9} leads to Eif2s1 (dashed line)
- Tsc2 {T1462} leads to Mtor {S2448} (dashed line)
- Mtor {S2448} leads to Eef2 (dashed line)
- Mtor {S2448} leads to Rps6kb1 {S447, T412, T444}
- Mtor {S2448} leads to Eif4ebp1 {T37, T46}
- Rps6kb1 {S447, T412, T444} leads to RPS6 {S236, S244, S240, S235}
- RPS6 {S236, S244, S240, S235} leads to Protein synthesis (dashed line)
- Eif4ebp1 {T37, T46} leads to Eif4e {P}
- Eif4e {P} leads to Protein synthesis (dashed line)
- Eif4e {P} leads to Release of RNG105 from RNA granules (dashed line)
- Foxo3 {T32, S253} leads to Foxo3 (dashed line)
- Foxo3 -> Bcl2l11 RNA (transcription/translation)
- (Rps6ka3 {S227, S386}, Rps6ka1 {S380, S221}) leads to Bad {S75, S99}
- (Rps6ka3 {S227, S386}, Rps6ka1 {S380, S221}) leads to Creb1 {S133} (dashed line)
- Ksr1 leads to (MAPK3 {Y204, T202}, Mapk1 {Y187, T185})
- PPP2CA (Ppp2cal1) leads to Gabrb3 {S432, S433}
- Csnk2a1 leads to Rela {S529} (dashed line)
- Mapk14 {T180, Y182} leads to Creb1 {S133} (dashed line)
- Cyfip1 leads to Eif4e {P}
- vesicle -- Ligand
- CY <-> NU
- NU <-> CY
- CY -- Reduction in FOXO3 shuttle to nucleus and decrease in BIM
- Bmp2 RNA leads to Calcification (dashed line)
- Egr2 RNA leads to Cortical dendrite differentiation (dashed line)
- Dissociation -- Dissociation

Also drawn, without a connecting line: Bdnf; Grin1 {P}; Kcnn2 {P}; Irs1 {P}; Sh2b1 {P}; Sh2b2 {P}; Irs2 {P}; Shc4 {P}; Prkaa1 {T196}; Nck1; Shc3 {P}; Prkaa2 {T172}; Nck2; Vav2 {Y172}; Cdk5 {Y15}; Cdk5r1; Ncf1; Ncf2; Pik3r1; Pik3r2; Map2k1 {P}; Mapk1 {Y187, T185}; Stat5a; Map2k2 {P}; MAPK3 {Y204, T202}; Stat5b; Camk1 {T177}; Mapk8 {P}; Mapk9 {P}; Camk2a {P}; Camk4 {P}; Rps6ka1 {S380, S221}; Rps6ka3 {S227, S386}; Eif2s2; Mef2a; Mef2c; Alpl RNA; Egr1 RNA

Members (144): Vav3, Mapk9, Cdk5r1, Shc2, Mapk8, MAPK3, Ikbkb, Ikbkg, Chuk, Bcl2l11, Cyfip1, Nck1, Nck2, Shc1, Plcg1, Ptpn11, Cdh2, Traf6, CTNNB1, Sqstm1, Fyn, Shc3, Ngfr, Ncam1, Tiam1, Lingo1, Ranbp9, Dok5, Shc4, Grb2, Sirpa, Kcna3, Frs2, Grin2b, Frs3, Dock3, Ntrk1, Rac1, Cdkl5, Sort1, Ngf, Bdnf, Gria2, Creb1, Nsf, Rack1, Gabrb3, Ppp2cal1, Crtc1, Ksr1, Map2k2, Mapk1, Map2k1, Sh2b2, Foxo3, Mtor, Kidins220, Rps6kb1, Eif4ebp1, Akt1, Bad, Sh2b1, Gsk3b, Grin1, Irs2, Mapk7, Irs1, Tsc2, Gria1, Camk4, Camk2a, Eef2, Acacb, Prkaa2, Mapt, Elk1, Igf2bp1, Ptk2b, Raf1, Vav2, Cdk5, Nfatc4, Ncf2, Ncf1, Stat5b, Cdc42, Cnr1, Ntrk3, Pik3r1, Ntf3, Pdpk1, Map3k1, Adam17, Mapk10, Hrasl1, Rps6, Eif4e, Pik3r2, Src, Stat5a, Nfkb1, Rela, Nfkbia, Jun, Casp3, Rps6ka3, Ybx1, Rps6ka1, Rps6ka5, Camk1, Mapk14, Rasgrf1, Dpysl2, Apc, Ptprf, Dlg1, Grip1, Gria3, Rhog, Kcnn2, Cfl1, Prkaa1, Map2k5, Map3k2, Mef2c, Mef2a, RAP1A, Jak2, Stat4, Stat3, Fos, Egr1, Egr2, Marcks, Prkcd, Ntrk2, Csnk2a1, Rab3a, Spp1, Alpl, Bmp2, Eif2s1, Eif2s2, Syn1

Compounds: IP3 (HMDB0001143), PIP2 (Wikidata Q3083814), DAG (CHEBI:18035), PIP3 (CHEBI:16618), cAMP (CHEBI:17489)

Diagram labels: Brain-derived neurotrophic factor signaling pathway; Autocrine signaling; p75 NTR; Regulation of surface expression of AMPA receptors; In secretory granules; Neurite outgrowth; membrane bound; Reduction in phosphorylation; LEGEND; Protein; mRNA; Enzyme complex; Protein-protein interaction; Leads to through multiple reactions; Positive regulation of gene expression; Auto catalysis; Phosphorylation; Dephosphorylation; Ubiquitination; Proteolytic cleavage; Transport; PTM state; Induced activation; Molecule; Small molecule; Translocation; Plasma membrane; Cytoplasm; Nucleus; Extracellular